sucrose degradation III

Organism: Populus trichocarpa
Source: PoplarCyc Gramene table (computationally predicted pathway/genome database)
The source copy stores no step order; order and directions below are inferred from shared metabolites.

Reaction steps:
1. sucrose + H2O => α-D-glucopyranose + β-D-fructofuranose (EC 3.2.1.26; RXN-1461)
   enzyme: β-fructofuranosidase, encoded by GDPS-47220, GDPS-49917, GDPS-51048, GDPS-45628, GDPS-46712, GDPS-45609, GDPS-47615, GDPS-47866, GDPS-47137
2. α-D-glucopyranose + ATP <=> H+ + α-D-glucose 6-phosphate + ADP (EC 2.7.1.2; RXN-1685)
   enzyme: hexokinase, encoded by GDPS-49320, GDPS-52149, GDPS-51368, GDPS-51875, GDPS-52654, GDPS-50160, GDPS-49321, GDPS-52147
3. α-D-glucose 6-phosphate <=> β-D-fructofuranose 6-phosphate (EC 5.3.1.9; PGLUCISOM-RXN)
   enzyme: glucose-6-phosphate isomerase, encoded by GDPS-46182, GDPS-47565, GDPS-52547, GDPS-53726
4. D-glucopyranose 6-phosphate <=> α-D-glucopyranose 1-phosphate (EC 5.4.2.2; PHOSPHOGLUCMUT-RXN)
   enzyme: phosphoglucomutase, encoded by GDPS-52764, GDPS-47864, GDPS-45737, GDPS-47320, GDPS-52009
5. α-D-glucopyranose 1-phosphate + UTP + H+ <=> UDP-α-D-glucose + diphosphate (EC 2.7.7.64, 2.7.7.9; GLUC1PURIDYLTRANS-RXN)
   enzyme: UTP-glucose-1-phosphate uridylyltransferase, encoded by GDPS-46754, GDPS-50576, GDPS-47893
6. β-D-fructofuranose + ATP => H+ + β-D-fructofuranose 6-phosphate + ADP (EC 2.7.1.4; FRUCTOKINASE-RXN)
   enzyme: fructokinase, encoded by GDPS-52971, GDPS-49026, GDPS-48400, GDPS-46292, GDPS-46789, GDPS-45467, GDPS-48594, GDPS-50861, GDPS-49142, GDPS-46213
   follows step 1

Genes (39): GDPS-47220, GDPS-49917, GDPS-51048, GDPS-45628, GDPS-46712, GDPS-45609, GDPS-47615, GDPS-47866, GDPS-47137, GDPS-49320, GDPS-52149, GDPS-51368, GDPS-51875, GDPS-52654, GDPS-50160, GDPS-49321, GDPS-52147, GDPS-46182, GDPS-47565, GDPS-52547, GDPS-53726, GDPS-52764, GDPS-47864, GDPS-45737, GDPS-47320, GDPS-52009, GDPS-46754, GDPS-50576, GDPS-47893, GDPS-52971, GDPS-49026, GDPS-48400, GDPS-46292, GDPS-46789, GDPS-45467, GDPS-48594, GDPS-50861, GDPS-49142, GDPS-46213

Identifier: PWY-621
Synonyms: sucrose mobilization
Pathway class: Sucrose Degradation
Evidence in the reference record: computational

Summary (from the reference record of this pathway):
In plants, sucrose is cleaved by either invertase or sucrose synthase. Invertase activity is found in the cytoplasm, vacuole, and apoplast, whereas sucrose cleavage by sucrose synthase is only found in the cytoplasm. Hexoses derived from sucrose degradation are used to meet the energy and substrate requirements for plant growth or are used in the synthesis of fructans, starch, and cellulose.
